Pathway: Bacterial secretion system - Flavobacterium indicum
KEGG pathway fin03070
Organism: Flavobacterium indicum (Prokaryotes > Bacteria > Bacteroidota > Flavobacterium)
The steps and any description are KEGG's general ones. This genome's genes are matched to them by orthology.
Class: Environmental Information Processing > Membrane transport

[Genes]
KQS_01180: Probable outer membrane efflux protein precursor [K12340]
KQS_01850: Probable outer membrane efflux protein precursor [K12340]
KQS_07245: Probable outer membrane efflux protein precursor [K12340]
KQS_10335: Probable outer membrane efflux protein precursor [K12340]
secDF (KQS_03800): Preprotein translocase SecD and SecF subunits [K12257]
secE (KQS_10770): Preprotein translocase SecE subunit [K03073]
KQS_11250: hypothetical protein [K03075]
secY (KQS_02910): Preprotein translocase SecY subunit [K03076]
yajC (KQS_03920): Preprotein translocase YajC subunit [K03210]
oxaA (KQS_06520): Inner membrane protein OxaA [K03217]
secA (KQS_06440): Preprotein translocase SecA subunit [K03070; EC 7.4.2.8]
ftsY (KQS_10140): Cell division protein FtsY [K03110]
ffh (KQS_10300): Signal recognition particle protein [K03106; EC 3.6.5.4]
KQS_11725: Putative Sec-independent protein translocase (twin-arginine translocation protein) [K03116]
KQS_13915: Putative Sec-independent protein translocase (twin-arginine translocation protein) [K03116]
tatC (KQS_03550): Sec-independent protein secretion pathway component TatC [K03118]
